L-serine biosynthesis in Acinetobacter halotolerans

Class: Amino-acid biosynthesis. Proteins placed by automatic annotation (unreviewed entries).

Sub-pathway: L-serine from 3-phospho-D-glycerate
Step 1 of 3: phosphoglycerate dehydrogenase (EC 1.1.1.95); 2-oxoglutarate reductase (EC 1.1.1.399). Genes: EXE30_01480 (A0A4Q6XFB6)
  (2R)-3-phosphoglycerate + NAD(+) = 3-phosphooxypyruvate + NADH + H(+) [RHEA:12641]
  (R)-2-hydroxyglutarate + NAD(+) = 2-oxoglutarate + NADH + H(+) [RHEA:49612]
Step 2 of 3: phosphoserine transaminase (EC 2.6.1.52). Genes: serC (EXE30_02640, A0A4Q6XJ19)
  O-phospho-L-serine + 2-oxoglutarate = 3-phosphooxypyruvate + L-glutamate [RHEA:14329]
  4-(phosphooxy)-L-threonine + 2-oxoglutarate = (R)-3-hydroxy-2-oxo-4-phosphooxybutanoate + L-glutamate [RHEA:16573]
Step 3 of 3: phosphoserine phosphatase (EC 3.1.3.3). Genes: serB (EXE30_00280, A0A4Q6XJW0)
  O-phospho-D-serine + H2O = D-serine + phosphate [RHEA:24873]
  O-phospho-L-serine + H2O = L-serine + phosphate [RHEA:21208]
